L-lysine biosynthesis via DAP pathway in Denitrobaculum tricleocarpae

Class: Amino-acid biosynthesis. Proteins placed by automatic annotation (unreviewed entries).

Sub-pathway: (S)-tetrahydrodipicolinate from L-aspartate
Step 1 of 4: aspartate kinase (EC 2.7.2.4). Genes: FKG95_24735 (A0A545T7N3)
  L-aspartate + ATP = 4-phospho-L-aspartate + ADP [RHEA:23776]
Step 2 of 4: aspartate-semialdehyde dehydrogenase (EC 1.2.1.11). Genes: asd (FKG95_12790, A0A545TQV3)
  L-aspartate 4-semialdehyde + phosphate + NADP(+) = 4-phospho-L-aspartate + NADPH + H(+) [RHEA:24284]
Step 3 of 4: 4-hydroxy-tetrahydrodipicolinate synthase (EC 4.3.3.7). Genes: dapA (FKG95_10625, A0A545TUR9), dapA (FKG95_00400, A0A545U0U3)
  L-aspartate 4-semialdehyde + pyruvate = (2S,4S)-4-hydroxy-2,3,4,5-tetrahydrodipicolinate + H2O + H(+) [RHEA:34171]
Step 4 of 4: 4-hydroxy-tetrahydrodipicolinate reductase (EC 1.17.1.8). Genes: dapB (FKG95_14425, A0A545TRM1)
  (S)-2,3,4,5-tetrahydrodipicolinate + NAD(+) + H2O = (2S,4S)-4-hydroxy-2,3,4,5-tetrahydrodipicolinate + NADH + H(+) [RHEA:35323]
  (S)-2,3,4,5-tetrahydrodipicolinate + NADP(+) + H2O = (2S,4S)-4-hydroxy-2,3,4,5-tetrahydrodipicolinate + NADPH + H(+) [RHEA:35331]

Sub-pathway: LL-2,6-diaminopimelate from (S)-tetrahydrodipicolinate (succinylase route)
Step 1 of 3: 2,3,4,5-tetrahydropyridine-2,6-dicarboxylate N-succinyltransferase (EC 2.3.1.117). Genes: dapD (FKG95_01335, A0A545U1C0)
  (S)-2,3,4,5-tetrahydrodipicolinate + succinyl-CoA + H2O = (S)-2-succinylamino-6-oxoheptanedioate + CoA [RHEA:17325]
Step 3 of 3: succinyl-diaminopimelate desuccinylase (EC 3.5.1.18). Genes: dapE (FKG95_01330, A0A545U1B4)
  N-succinyl-(2S,6S)-2,6-diaminopimelate + H2O = (2S,6S)-2,6-diaminopimelate + succinate [RHEA:22608]

Sub-pathway: DL-2,6-diaminopimelate from LL-2,6-diaminopimelate
Step 1 of 1: diaminopimelate epimerase (EC 5.1.1.7). Genes: dapF (FKG95_12875, A0A545TQW4)
  (2S,6S)-2,6-diaminopimelate = meso-2,6-diaminopimelate [RHEA:15393]

Sub-pathway: L-lysine from DL-2,6-diaminopimelate
Step 1 of 1: diaminopimelate decarboxylase (EC 4.1.1.20). Genes: lysA (FKG95_02050, A0A545U1X8)
  meso-2,6-diaminopimelate + H(+) = L-lysine + CO2 [RHEA:15101]
